# Oxidative phosphorylation - Haemophilus influenzae 10810 (serotype b)
KEGG pathway hiu00190
Organism: Haemophilus influenzae 10810 (serotype b) (Prokaryotes > Bacteria > other Gammaproteobacteria > Haemophilus)
Derived from the reference map by orthology, which does not show that the pathway is active here.
Class: Metabolism > Energy metabolism

Reactions
  Succinate + Quinone => Fumarate + Hydroquinone. Quinone + Succinate <=> Hydroquinone + Fumarate (R02164, EC 1.3.5.1). Catalysed by succinate dehydrogenase flavoprotein subunit: HIB_09680; succinate dehydrogenase iron-sulfur subunit: HIB_09670; succinate dehydrogenase subunit C: HIB_09660; succinate dehydrogenase subunit D: HIB_09650.

Other genes on the map
  HIB_08790: respiratory NADH dehydrogenase 2/cupric reductase [K03885; EC 1.6.5.9]
  HIB_12330: cytochrome d terminal oxidase, subunit I [K00425; EC 7.1.1.7]
  HIB_12320: cytochrome d terminal oxidase, subunit II [K00426; EC 7.1.1.7]
  HIB_06100: F1 sector of membrane-bound ATP synthase, alpha subunit [K02111; EC 7.1.2.2, 7.2.2.1]
  HIB_06080: F1 sector of membrane-bound ATP synthase, beta subunit [K02112; EC 7.1.2.2, 7.2.2.1]
  HIB_06090: F1 sector of membrane-bound ATP synthase, gamma subunit [K02115]
  HIB_06110: F1 sector of membrane-bound ATP synthase, delta subunit [K02113]
  HIB_06070: F1 sector of membrane-bound ATP synthase, epsilon subunit [K02114]
  HIB_06140: F0 sector of membrane-bound ATP synthase, subunit a [K02108]
  HIB_06120: F0 sector of membrane-bound ATP synthase, subunit b [K02109]
  HIB_06130: ATP synthase [K02110]

Modules complete in this genome
  Fumarate reductase, prokaryotes (M00150)
  F-type ATPase, prokaryotes and chloroplasts (M00157)
